Organism: Alteromonas macleodii ATCC 27126, genome GCF_000172635.2 (Gammaproteobacteria); 8 of 12 orthologous groups of one pathway present.

- AtpA, FoF1-type ATP synthase, alpha subunit (COG0056; EC 7.1.2.2): MASE_RS19705 (WP_014951450.1, 513 aa)
  ATP + H2O + 4 H(+)(in) = ADP + phosphate + 5 H(+)(out)
- AtpD, FoF1-type ATP synthase, beta subunit (COG0055; EC 7.1.2.2): MASE_RS19695 (WP_014951449.1, 461 aa)
  ATP + H2O + 4 H(+)(in) = ADP + phosphate + 5 H(+)(out)
- AtpG, FoF1-type ATP synthase, gamma subunit (COG0224; EC 7.1.2.2): MASE_RS19700 (WP_012520217.1, 286 aa)
  ATP + H2O + 4 H(+)(in) = ADP + phosphate + 5 H(+)(out)
- AtpH, FoF1-type ATP synthase, delta subunit (COG0712; EC 7.1.2.2): MASE_RS19710 (WP_014951451.1, 177 aa)
  ATP + H2O + 4 H(+)(in) = ADP + phosphate + 5 H(+)(out)
- AtpC, FoF1-type ATP synthase, epsilon subunit (COG0355; EC 7.1.2.2): MASE_RS19690 (WP_014951448.1, 137 aa)
  ATP + H2O + 4 H(+)(in) = ADP + phosphate + 5 H(+)(out)
- AtpB, FoF1-type ATP synthase, membrane subunit a (COG0356; EC 7.1.2.2): MASE_RS19725 (WP_012520223.1, 277 aa)
  ATP + H2O + 4 H(+)(in) = ADP + phosphate + 5 H(+)(out)
- AtpF, FoF1-type ATP synthase, membrane subunit b or b' (COG0711; EC 7.1.2.2): MASE_RS19715 (WP_014951452.1, 156 aa)
  ATP + H2O + 4 H(+)(in) = ADP + phosphate + 5 H(+)(out)
- AtpI, FoF1-type ATP synthase accessory protein AtpI (COG3312; EC 7.1.2.2): MASE_RS19730 (WP_014951453.1, 128 aa)
  ATP + H2O + 4 H(+)(in) = ADP + phosphate + 5 H(+)(out)
Not found in this genome: AtpE (COG0636), AtpZ (COG5336), Atp1 (COG5756), AtpR (COG5757)

Pathway or system: FoF1-type ATP synthase.
